A KEGG organism pathway
Organism: Methanocella paludicola (Prokaryotes > Archaea > Methanobacteriota > Methanocella)
Genes are placed on KEGG's reference pathway by orthology. The organism may not use every step.

Reaction sequence 1
1. Pyruvate + Thiamin diphosphate => 2-(alpha-Hydroxyethyl)thiamine diphosphate. Pyruvate + Thiamin diphosphate <=> 2-(alpha-Hydroxyethyl)thiamine diphosphate + CO2 (R00014, EC 1.2.4.1). Catalysed by pyruvate dehydrogenase E1 component subunit alpha: pdhA (MCP_1717); pyruvate dehydrogenase E1 component subunit beta: pdhB (MCP_1718).
2. 2-(alpha-Hydroxyethyl)thiamine diphosphate + Enzyme N6-(lipoyl)lysine <=> [Dihydrolipoyllysine-residue acetyltransferase] S-acetyldihydrolipoyllysine + Thiamin diphosphate (R03270, EC 1.2.4.1). Catalysed by pyruvate dehydrogenase E1 component subunit alpha: pdhA; pyruvate dehydrogenase E1 component subunit beta: pdhB.
3. [Dihydrolipoyllysine-residue acetyltransferase] S-acetyldihydrolipoyllysine => Acetyl-CoA + Enzyme N6-(dihydrolipoyl)lysine. Acetyl-CoA + Enzyme N6-(dihydrolipoyl)lysine <=> CoA + [Dihydrolipoyllysine-residue acetyltransferase] S-acetyldihydrolipoyllysine (R02569, EC 2.3.1.12). Catalysed by pyruvate dehydrogenase E2 component (dihydrolipoyllysine-residue acetyltransferase): pdhC (MCP_1719).
- Alternative to steps 1-3: Pyruvate => Acetyl-CoA. Pyruvate + CoA + NAD+ <=> Acetyl-CoA + CO2 + NADH + H+ (R00209, EC 1.2.1.104). Catalysed by pyruvate dehydrogenase E1 component subunit alpha: pdhA; pyruvate dehydrogenase E1 component subunit beta: pdhB; dihydrolipoyl dehydrogenase: pdhD (MCP_1720); pyruvate dehydrogenase E2 component (dihydrolipoyllysine-residue acetyltransferase): pdhC. Alternatively: 2 Reduced ferredoxin + Acetyl-CoA + CO2 + 2 H+ <=> 2 Oxidized ferredoxin + Pyruvate + CoA (R01196, EC 1.2.7.1). Catalysed by pyruvate ferredoxin oxidoreductase alpha subunit: MCP_1257, MCP_2613; pyruvate ferredoxin oxidoreductase beta subunit: MCP_1258, MCP_2614; pyruvate ferredoxin oxidoreductase delta subunit: MCP_1255, MCP_2612; pyruvate ferredoxin oxidoreductase gamma subunit: MCP_1256, MCP_2611.
4. Enzyme N6-(dihydrolipoyl)lysine <=> Enzyme N6-(lipoyl)lysine. Enzyme N6-(dihydrolipoyl)lysine + NAD+ <=> Enzyme N6-(lipoyl)lysine + NADH + H+ (R07618, EC 1.8.1.4). Catalysed by dihydrolipoyl dehydrogenase: pdhD.

Reaction sequence 2 (genes listed for only part of it)
1. Octanoyl-[acp] => [Lipoyl-carrier protein E2]-N6-octanoyl-L-lysine. Reaction R12427. No gene is listed for this step.
2. [Lipoyl-carrier protein E2]-N6-octanoyl-L-lysine => Enzyme N6-(dihydrolipoyl)lysine. [Lipoyl-carrier protein E2]-N6-octanoyl-L-lysine + [Fe-S] cluster scaffold protein carrying a [4Fe-4S]2+ cluster + 2 S-Adenosyl-L-methionine + 2 Reduced [2Fe-2S] ferredoxin + 8 H+ <=> Enzyme N6-(dihydrolipoyl)lysine + [Fe-S] cluster scaffold protein + 2 Hydrogen sulfide + 4 Fe2+ + 2 L-Methionine + 2 5'-Deoxyadenosine + 2 Oxidized [2Fe-2S] ferredoxin (R12423, EC 2.8.1.8). Catalysed by lipoyl synthase: lipA (MCP_1716).
3. From the substrate of step 1: Octanoyl-[acp] => [Glycine cleavage system H]-N6-octanoyl-L-lysine. Reaction R12428. No gene is listed for this step.
4. [Glycine cleavage system H]-N6-octanoyl-L-lysine => Dihydrolipoylprotein. [Glycine cleavage system H]-N6-octanoyl-L-lysine + [Fe-S] cluster scaffold protein carrying a [4Fe-4S]2+ cluster + 2 S-Adenosyl-L-methionine + 2 Reduced [2Fe-2S] ferredoxin + 8 H+ <=> Dihydrolipoylprotein + [Fe-S] cluster scaffold protein + 2 Hydrogen sulfide + 4 Fe2+ + 2 L-Methionine + 2 5'-Deoxyadenosine + 2 Oxidized [2Fe-2S] ferredoxin (R12424, EC 2.8.1.8). Catalysed by lipoyl synthase: lipA.

Further reactions
- Dihydrolipoylprotein <=> Lipoylprotein. Dihydrolipoylprotein + NAD+ <=> Lipoylprotein + NADH + H+ (R03815, EC 1.8.1.4). Catalysed by dihydrolipoyl dehydrogenase: pdhD.
- (R)-Lipoate => Lipoyl-AMP. ATP + (R)-Lipoate <=> Diphosphate + Lipoyl-AMP (R07770, EC 6.3.1.20). Catalysed by lipoate---protein ligase: MCP_1721.
- Octanoic acid => [Lipoyl-carrier protein E2]-N6-octanoyl-L-lysine. ATP + Octanoic acid + Lipoyl-carrier protein E2 <=> [Lipoyl-carrier protein E2]-N6-octanoyl-L-lysine + AMP + Diphosphate (R12429, EC 6.3.1.20). Catalysed by lipoate---protein ligase: MCP_1721.
- (R)-Lipoate => Lipoylprotein. ATP + (R)-Lipoate + Glycine cleavage system H <=> Lipoylprotein + AMP + Diphosphate (R12433, EC 6.3.1.20). Catalysed by lipoate---protein ligase: MCP_1721.
- Dihydrolipoate => Dihydrolipoyl-AMP. ATP + Dihydrolipoate <=> Dihydrolipoyl-AMP + Diphosphate (R12434). Catalysed by lipoate---protein ligase: MCP_1721.
- (R)-Lipoate => Enzyme N6-(lipoyl)lysine. ATP + (R)-Lipoate + Lipoyl-carrier protein E2 <=> Enzyme N6-(lipoyl)lysine + AMP + Diphosphate (R12449, EC 6.3.1.20). Catalysed by lipoate---protein ligase: MCP_1721.

This pathway is Lipoic acid metabolism - Methanocella paludicola.
KEGG pathway mpd00785
Class: Metabolism > Metabolism of cofactors and vitamins

Modules complete in this genome
- Pyruvate oxidation, pyruvate => acetyl-CoA (M00307)
